# Glutathione metabolism - Vibrio mimicus
KEGG pathway vmi00480
Organism: Vibrio mimicus (Prokaryotes > Bacteria > other Gammaproteobacteria > Vibrio)
Derived from the reference map by orthology, which does not show that the pathway is active here.
Class: Metabolism > Metabolism of other amino acids

[Reactions]
- 5-Oxoproline => L-Glutamate. ATP + 5-Oxoproline + 2 H2O <=> ADP + Orthophosphate + L-Glutamate (R00251, EC 3.5.2.9). Catalysed by 5-oxoprolinase (ATP-hydrolysing) subunit A: AL543_03160; 5-oxoprolinase (ATP-hydrolysing) subunit C: AL543_03150.
- Glutathione => Cys-Gly + L-Glutamate. Glutathione + H2O <=> Cys-Gly + L-Glutamate (R00494, EC 3.4.19.13). Catalysed by gamma-glutamyltranspeptidase / glutathione hydrolase: ggt (AL543_10070).
- Glutathione + L-Amino acid => (5-L-Glutamyl)-L-amino acid + Cys-Gly. Glutathione + L-Amino acid <=> Cys-Gly + (5-L-Glutamyl)-L-amino acid (R01262, EC 2.3.2.2). Catalysed by gamma-glutamyltranspeptidase / glutathione hydrolase: ggt.
- R-S-Glutathione => R-S-Cysteinylglycine + L-Glutamate. R-S-Glutathione + H2O <=> R-S-Cysteinylglycine + L-Glutamate (R03916, EC 2.3.2.2). Catalysed by gamma-glutamyltranspeptidase / glutathione hydrolase: ggt.

[Modules complete in this genome]
- Glutathione biosynthesis, glutamate => glutathione (M00118)
